A KEGG organism pathway
Organism: Anastrepha ludens (Mexican fruit fly) (Eukaryotes > Animals > Insects > Diptera)
Derived from the reference map by orthology, which does not show that the pathway is active here.

Reactions:
(1R,2S)-Naphthalene 1,2-oxide => (1R)-Hydroxy-(2R)-glutathionyl-1,2-dihydronaphthalene. (1R,2S)-Naphthalene 1,2-oxide + Glutathione <=> (1R)-Hydroxy-(2R)-glutathionyl-1,2-dihydronaphthalene (R07002, EC 2.5.1.18). Catalysed by glutathione S-transferase: 128854984, 128854985, 128854988, 128854989, 128854990, GstD11 (128854991), 128856356, GstT4 (128856804), GstT3 (128857064), 128857412, 128858628, 128862136, 128865976, 128866078, GstE13 (128866376), GstE10 (128866921), 128866922, 128866923, 128867098, 128867665, 128867697, GstE11 (128867747), GstE12 (128868569); prostaglandin-H2 D-isomerase / glutathione transferase: GstS1 (128868698).
1,2-Dihydronaphthalene-1,2-diol => Naphthalene-1,2-diol. 1,2-Dihydronaphthalene-1,2-diol + NADP+ <=> Naphthalene-1,2-diol + NADPH + H+ (R07015, EC 1.3.1.20). Catalysed by dihydrodiol dehydrogenase / D-xylose 1-dehydrogenase (NADP): 128862926.
(1S,2R)-Naphthalene 1,2-oxide => (1R)-Glutathionyl-(2R)-hydroxy-1,2-dihydronaphthalene. (1S,2R)-Naphthalene 1,2-oxide + Glutathione <=> (1R)-Glutathionyl-(2R)-hydroxy-1,2-dihydronaphthalene (R07003, EC 2.5.1.18). Catalysed by glutathione S-transferase: 128854984, 128854985, 128854988, 128854989, 128854990, GstD11, 128856356, GstT4, GstT3, 128857412, 128858628, 128862136, 128865976, 128866078, GstE13, GstE10, 128866922, 128866923, 128867098, 128867665, 128867697, GstE11, GstE12; prostaglandin-H2 D-isomerase / glutathione transferase: GstS1.
(1S,2R)-Naphthalene 1,2-oxide => (1S)-Hydroxy-(2S)-glutathionyl-1,2-dihydronaphthalene. (1S,2R)-Naphthalene 1,2-oxide + Glutathione <=> (1S)-Hydroxy-(2S)-glutathionyl-1,2-dihydronaphthalene (R07004, EC 2.5.1.18). Catalysed by glutathione S-transferase: 128854984, 128854985, 128854988, 128854989, 128854990, GstD11, 128856356, GstT4, GstT3, 128857412, 128858628, 128862136, 128865976, 128866078, GstE13, GstE10, 128866922, 128866923, 128867098, 128867665, 128867697, GstE11, GstE12; prostaglandin-H2 D-isomerase / glutathione transferase: GstS1.
1-Nitronaphthalene-7,8-oxide => 1-Nitro-7-hydroxy-8-glutathionyl-7,8-dihydronaphthalene. 1-Nitronaphthalene-7,8-oxide + Glutathione <=> 1-Nitro-7-hydroxy-8-glutathionyl-7,8-dihydronaphthalene (R07023, EC 2.5.1.18). Catalysed by glutathione S-transferase: 128854984, 128854985, 128854988, 128854989, 128854990, GstD11, 128856356, GstT4, GstT3, 128857412, 128858628, 128862136, 128865976, 128866078, GstE13, GstE10, 128866922, 128866923, 128867098, 128867665, 128867697, GstE11, GstE12; prostaglandin-H2 D-isomerase / glutathione transferase: GstS1.
1-Nitronaphthalene-7,8-oxide => 1-Nitro-7-glutathionyl-8-hydroxy-7,8-dihydronaphthalene. 1-Nitronaphthalene-7,8-oxide + Glutathione <=> 1-Nitro-7-glutathionyl-8-hydroxy-7,8-dihydronaphthalene (R07024, EC 2.5.1.18). Catalysed by glutathione S-transferase: 128854984, 128854985, 128854988, 128854989, 128854990, GstD11, 128856356, GstT4, GstT3, 128857412, 128858628, 128862136, 128865976, 128866078, GstE13, GstE10, 128866922, 128866923, 128867098, 128867665, 128867697, GstE11, GstE12; prostaglandin-H2 D-isomerase / glutathione transferase: GstS1.
1-Nitronaphthalene-5,6-oxide => 1-Nitro-5-hydroxy-6-glutathionyl-5,6-dihydronaphthalene. 1-Nitronaphthalene-5,6-oxide + Glutathione <=> 1-Nitro-5-hydroxy-6-glutathionyl-5,6-dihydronaphthalene (R07025, EC 2.5.1.18). Catalysed by glutathione S-transferase: 128854984, 128854985, 128854988, 128854989, 128854990, GstD11, 128856356, GstT4, GstT3, 128857412, 128858628, 128862136, 128865976, 128866078, GstE13, GstE10, 128866922, 128866923, 128867098, 128867665, 128867697, GstE11, GstE12; prostaglandin-H2 D-isomerase / glutathione transferase: GstS1.
1-Nitronaphthalene-5,6-oxide => 1-Nitro-5-glutathionyl-6-hydroxy-5,6-dihydronaphthalene. 1-Nitronaphthalene-5,6-oxide + Glutathione <=> 1-Nitro-5-glutathionyl-6-hydroxy-5,6-dihydronaphthalene (R07026, EC 2.5.1.18). Catalysed by glutathione S-transferase: 128854984, 128854985, 128854988, 128854989, 128854990, GstD11, 128856356, GstT4, GstT3, 128857412, 128858628, 128862136, 128865976, 128866078, GstE13, GstE10, 128866922, 128866923, 128867098, 128867665, 128867697, GstE11, GstE12; prostaglandin-H2 D-isomerase / glutathione transferase: GstS1.
Bromobenzene-3,4-oxide => 3,4-Dihydro-3-hydroxy-4-S-glutathionyl bromobenzene. Bromobenzene-3,4-oxide + Glutathione <=> 3,4-Dihydro-3-hydroxy-4-S-glutathionyl bromobenzene (R07069, EC 2.5.1.18). Catalysed by glutathione S-transferase: 128854984, 128854985, 128854988, 128854989, 128854990, GstD11, 128856356, GstT4, GstT3, 128857412, 128858628, 128862136, 128865976, 128866078, GstE13, GstE10, 128866922, 128866923, 128867098, 128867665, 128867697, GstE11, GstE12; prostaglandin-H2 D-isomerase / glutathione transferase: GstS1.
Bromobenzene-2,3-oxide => 2,3-Dihydro-2-S-glutathionyl-3-hydroxy bromobenzene. Bromobenzene-2,3-oxide + Glutathione <=> 2,3-Dihydro-2-S-glutathionyl-3-hydroxy bromobenzene (R07070, EC 2.5.1.18). Catalysed by glutathione S-transferase: 128854984, 128854985, 128854988, 128854989, 128854990, GstD11, 128856356, GstT4, GstT3, 128857412, 128858628, 128862136, 128865976, 128866078, GstE13, GstE10, 128866922, 128866923, 128867098, 128867665, 128867697, GstE11, GstE12; prostaglandin-H2 D-isomerase / glutathione transferase: GstS1.
Benzo[a]pyrene-7,8-dihydrodiol => 7,8-Dihydro-7-hydroxy-8-S-glutathionyl-benzo[a]pyrene. Benzo[a]pyrene-7,8-dihydrodiol + Glutathione <=> 7,8-Dihydro-7-hydroxy-8-S-glutathionyl-benzo[a]pyrene + H2O (R07084, EC 2.5.1.18). Catalysed by glutathione S-transferase: 128854984, 128854985, 128854988, 128854989, 128854990, GstD11, 128856356, GstT4, GstT3, 128857412, 128858628, 128862136, 128865976, 128866078, GstE13, GstE10, 128866922, 128866923, 128867098, 128867665, 128867697, GstE11, GstE12; prostaglandin-H2 D-isomerase / glutathione transferase: GstS1.
Benzo[a]pyrene-4,5-oxide => 4,5-Dihydro-4-hydroxy-5-S-glutathionyl-benzo[a]pyrene. Benzo[a]pyrene-4,5-oxide + Glutathione <=> 4,5-Dihydro-4-hydroxy-5-S-glutathionyl-benzo[a]pyrene (R07083, EC 2.5.1.18). Catalysed by glutathione S-transferase: 128854984, 128854985, 128854988, 128854989, 128854990, GstD11, 128856356, GstT4, GstT3, 128857412, 128858628, 128862136, 128865976, 128866078, GstE13, GstE10, 128866922, 128866923, 128867098, 128867665, 128867697, GstE11, GstE12; prostaglandin-H2 D-isomerase / glutathione transferase: GstS1.
2,2-Dichloroacetaldehyde => S-(2,2-Dichloro-1-hydroxy)ethyl glutathione. 2,2-Dichloroacetaldehyde + Glutathione <=> S-(2,2-Dichloro-1-hydroxy)ethyl glutathione (R07091, EC 2.5.1.18). Catalysed by glutathione S-transferase: 128854984, 128854985, 128854988, 128854989, 128854990, GstD11, 128856356, GstT4, GstT3, 128857412, 128858628, 128862136, 128865976, 128866078, GstE13, GstE10, 128866922, 128866923, 128867098, 128867665, 128867697, GstE11, GstE12; prostaglandin-H2 D-isomerase / glutathione transferase: GstS1.
1,1-Dichloroethylene epoxide => 2-(S-Glutathionyl)acetyl chloride. 1,1-Dichloroethylene epoxide + Glutathione <=> 2-(S-Glutathionyl)acetyl chloride + Hydrochloric acid (R07092, EC 2.5.1.18). Catalysed by glutathione S-transferase: 128854984, 128854985, 128854988, 128854989, 128854990, GstD11, 128856356, GstT4, GstT3, 128857412, 128858628, 128862136, 128865976, 128866078, GstE13, GstE10, 128866922, 128866923, 128867098, 128867665, 128867697, GstE11, GstE12; prostaglandin-H2 D-isomerase / glutathione transferase: GstS1.
2-(S-Glutathionyl)acetyl chloride => 2-(S-Glutathionyl)acetyl glutathione. 2-(S-Glutathionyl)acetyl chloride + Glutathione <=> 2-(S-Glutathionyl)acetyl glutathione + Hydrochloric acid (R07094, EC 2.5.1.18). Catalysed by glutathione S-transferase: 128854984, 128854985, 128854988, 128854989, 128854990, GstD11, 128856356, GstT4, GstT3, 128857412, 128858628, 128862136, 128865976, 128866078, GstE13, GstE10, 128866922, 128866923, 128867098, 128867665, 128867697, GstE11, GstE12; prostaglandin-H2 D-isomerase / glutathione transferase: GstS1.
Chloroacetyl chloride => S-(2-Chloroacetyl)glutathione. Chloroacetyl chloride + Glutathione <=> S-(2-Chloroacetyl)glutathione + Hydrochloric acid (R07093, EC 2.5.1.18). Catalysed by glutathione S-transferase: 128854984, 128854985, 128854988, 128854989, 128854990, GstD11, 128856356, GstT4, GstT3, 128857412, 128858628, 128862136, 128865976, 128866078, GstE13, GstE10, 128866922, 128866923, 128867098, 128867665, 128867697, GstE11, GstE12; prostaglandin-H2 D-isomerase / glutathione transferase: GstS1.
Chloral hydrate => Trichloroacetate. Chloral hydrate + NAD+ <=> Trichloroacetate + NADH + H+ (R07104, EC 1.2.1.5). Catalysed by aldehyde dehydrogenase (NAD(P)+): Aldh-III (128868690).
Chloral hydrate => Trichloroethanol. Chloral hydrate + NADH + H+ <=> Trichloroethanol + NAD+ + H2O (R07105, EC 1.1.1.1). Catalysed by S-(hydroxymethyl)glutathione dehydrogenase / alcohol dehydrogenase: Fdh (128862984).
Trichloroethanol <=> Trichloroethanol glucuronide. Trichloroethanol + UDP-glucuronate <=> Trichloroethanol glucuronide + UDP (R07106, EC 2.4.1.17). Catalysed by glucuronosyltransferase: 128856754, 128859175, Ugt305A1 (128859717), Ugt316A1 (128860857), 128862971, 128863169, 128863410, 128863694, 128863771, Ugt36A1 (128863802), 128864844, 128866748, 128866934, 128867072, 128867430, Ugt317A1 (128867767), 128867816, 128867818, 128867847, 128867848, 128867872, 128868710.
Trichloroethene => S-(1,2-Dichlorovinyl)glutathione. Trichloroethene + Glutathione <=> S-(1,2-Dichlorovinyl)glutathione + Hydrochloric acid (R07100, EC 2.5.1.18). Catalysed by glutathione S-transferase: 128854984, 128854985, 128854988, 128854989, 128854990, GstD11, 128856356, GstT4, GstT3, 128857412, 128858628, 128862136, 128865976, 128866078, GstE13, GstE10, 128866922, 128866923, 128867098, 128867665, 128867697, GstE11, GstE12; prostaglandin-H2 D-isomerase / glutathione transferase: GstS1.
2-Bromoacetaldehyde => S-(Formylmethyl)glutathione. 2-Bromoacetaldehyde + Glutathione <=> S-(Formylmethyl)glutathione + Hydrobromic acid (R07116, EC 2.5.1.18). Catalysed by glutathione S-transferase: 128854984, 128854985, 128854988, 128854989, 128854990, GstD11, 128856356, GstT4, GstT3, 128857412, 128858628, 128862136, 128865976, 128866078, GstE13, GstE10, 128866922, 128866923, 128867098, 128867665, 128867697, GstE11, GstE12; prostaglandin-H2 D-isomerase / glutathione transferase: GstS1.
1,2-Dibromoethane => Glutathione episulfonium ion. 1,2-Dibromoethane + Glutathione + H+ <=> Glutathione episulfonium ion + 2 Hydrobromic acid (R07113, EC 2.5.1.18). Catalysed by glutathione S-transferase: 128854984, 128854985, 128854988, 128854989, 128854990, GstD11, 128856356, GstT4, GstT3, 128857412, 128858628, 128862136, 128865976, 128866078, GstE13, GstE10, 128866922, 128866923, 128867098, 128867665, 128867697, GstE11, GstE12; prostaglandin-H2 D-isomerase / glutathione transferase: GstS1.
Aflatoxin B1-exo-8,9-epoxide => Aflatoxin B1exo-8,9-epoxide-GSH. Aflatoxin B1-exo-8,9-epoxide + Glutathione <=> Aflatoxin B1exo-8,9-epoxide-GSH (R09409, EC 2.5.1.18). Catalysed by glutathione S-transferase: 128854984, 128854985, 128854988, 128854989, 128854990, GstD11, 128856356, GstT4, GstT3, 128857412, 128858628, 128862136, 128865976, 128866078, GstE13, GstE10, 128866922, 128866923, 128867098, 128867665, 128867697, GstE11, GstE12; prostaglandin-H2 D-isomerase / glutathione transferase: GstS1.
Links 4-(Methylnitrosamino)-1-(3-pyridyl)-1-butanol and 4-(Methylnitrosamino)-1-(3-pyridyl)-1-butanol glucuronide. 4-(Methylnitrosamino)-1-(3-pyridyl)-1-butanol + UDP-glucuronate <=> 4-(Methylnitrosamino)-1-(3-pyridyl)-1-butanol glucuronide + UDP (R09426, EC 2.4.1.17). Catalysed by glucuronosyltransferase: 128856754, 128859175, Ugt305A1, Ugt316A1, 128862971, 128863169, 128863410, 128863694, 128863771, Ugt36A1, 128864844, 128866748, 128866934, 128867072, 128867430, Ugt317A1, 128867816, 128867818, 128867847, 128867848, 128867872, 128868710.
Links 4-(Methylnitrosamino)-1-(3-pyridyl)-1-butanol and NNAL-N-glucuronide. 4-(Methylnitrosamino)-1-(3-pyridyl)-1-butanol + UDP-glucuronate <=> NNAL-N-glucuronide + UDP (R09427, EC 2.4.1.17). Catalysed by glucuronosyltransferase: 128856754, 128859175, Ugt305A1, Ugt316A1, 128862971, 128863169, 128863410, 128863694, 128863771, Ugt36A1, 128864844, 128866748, 128866934, 128867072, 128867430, Ugt317A1, 128867816, 128867818, 128867847, 128867848, 128867872, 128868710.

Name of this pathway: Metabolism of xenobiotics by cytochrome P450 - Anastrepha ludens (Mexican fruit fly)
KEGG pathway alud00980
Class: Metabolism > Xenobiotics biodegradation and metabolism
